Pathway: Glycine, serine and threonine metabolism - Yersinia alsatica
KEGG pathway yas00260
Organism: Yersinia alsatica (Prokaryotes > Bacteria > Enterobacteria > Yersinia)
The steps and any description are KEGG's general ones. This genome's genes are matched to them by orthology.
Class: Metabolism > Amino acid metabolism

[Threonine biosynthesis, aspartate => homoserine => threonine (module M00018, complete in this genome)]
1) L-Aspartate => 4-Phospho-L-aspartate. ATP + L-Aspartate <=> ADP + 4-Phospho-L-aspartate (R00480, EC 2.7.2.4). Catalysed by aspartate kinase: lysC (N0H69_04845); bifunctional aspartokinase / homoserine dehydrogenase 1: thrA (N0H69_03285); bifunctional aspartokinase / homoserine dehydrogenase 2: N0H69_21365.
2) 4-Phospho-L-aspartate => L-Aspartate 4-semialdehyde. L-Aspartate 4-semialdehyde + Orthophosphate + NADP+ <=> 4-Phospho-L-aspartate + NADPH + H+ (R02291, EC 1.2.1.11). Catalysed by aspartate-semialdehyde dehydrogenase: asd (N0H69_00775).
3) L-Aspartate 4-semialdehyde <=> L-Homoserine. L-Homoserine + NAD+ <=> L-Aspartate 4-semialdehyde + NADH + H+ (R01773, EC 1.1.1.3). Catalysed by bifunctional aspartokinase / homoserine dehydrogenase 1: thrA; bifunctional aspartokinase / homoserine dehydrogenase 2: N0H69_21365. Alternatively: L-Homoserine + NADP+ <=> L-Aspartate 4-semialdehyde + NADPH + H+ (R01775, EC 1.1.1.3). Catalysed by bifunctional aspartokinase / homoserine dehydrogenase 1: thrA; bifunctional aspartokinase / homoserine dehydrogenase 2: N0H69_21365.
4) L-Homoserine => O-Phospho-L-homoserine. ATP + L-Homoserine <=> ADP + O-Phospho-L-homoserine (R01771, EC 2.7.1.39). Catalysed by homoserine kinase: thrB (N0H69_03290).
5) O-Phospho-L-homoserine => L-Threonine. O-Phospho-L-homoserine + H2O <=> L-Threonine + Orthophosphate (R01466, EC 4.2.3.1). Catalysed by threonine synthase: thrC (N0H69_03295).

[Serine biosynthesis, glycerate-3P => serine (module M00020, complete in this genome)]
1) 3-Phospho-D-glycerate <=> 3-Phosphonooxypyruvate. 3-Phospho-D-glycerate + NAD+ <=> 3-Phosphonooxypyruvate + NADH + H+ (R01513, EC 1.1.1.95). Catalysed by D-3-phosphoglycerate dehydrogenase / 2-oxoglutarate reductase: serA (N0H69_07305).
2) 3-Phosphonooxypyruvate <=> O-Phospho-L-serine. O-Phospho-L-serine + 2-Oxoglutarate <=> 3-Phosphonooxypyruvate + L-Glutamate (R04173, EC 2.6.1.52). Catalysed by phosphoserine aminotransferase: serC (N0H69_11205).
3) O-Phospho-L-serine => L-Serine. O-Phospho-L-serine + H2O <=> L-Serine + Orthophosphate (R00582, EC 3.1.3.3). Catalysed by phosphoserine phosphatase: serB (N0H69_03145).

[Glycine cleavage system (module M00621, complete in this genome)]
1) Glycine + Lipoylprotein <=> [Protein]-S8-aminomethyldihydrolipoyllysine + CO2 (R03425, EC 1.4.4.2). Catalysed by glycine cleavage system P protein (glycine dehydrogenase): gcvP (N0H69_07355).
2) [Protein]-S8-aminomethyldihydrolipoyllysine + Tetrahydrofolate <=> Dihydrolipoylprotein + 5,10-Methylenetetrahydrofolate + Ammonia (R04125, EC 2.1.2.10). Catalysed by glycine cleavage system T protein (aminomethyltransferase): gcvT (N0H69_07345).
3) Dihydrolipoylprotein => Lipoylprotein. Dihydrolipoylprotein + NAD+ <=> Lipoylprotein + NADH + H+ (R03815, EC 1.8.1.4). Catalysed by dihydrolipoyl dehydrogenase: lpdA (N0H69_03755), N0H69_21290.
4) From the substrate of step 2: Glycine + Tetrahydrofolate => Ammonia + 5,10-Methylenetetrahydrofolate. Glycine + Tetrahydrofolate + NAD+ <=> 5,10-Methylenetetrahydrofolate + Ammonia + CO2 + NADH + H+ (R01221, EC 1.4.1.27). Catalysed by glycine cleavage system P protein (glycine dehydrogenase): gcvP; dihydrolipoyl dehydrogenase: lpdA, N0H69_21290; glycine cleavage system T protein (aminomethyltransferase): gcvT; glycine cleavage system H protein: gcvH (N0H69_07350).

[Cysteine biosynthesis, homocysteine + serine => cysteine (module M00338, complete in this genome)]
1) L-Serine + L-Homocysteine => L-Cystathionine. L-Serine + L-Homocysteine <=> L-Cystathionine + H2O (R01290, EC 4.2.1.22). Catalysed by cystathionine beta-synthase: N0H69_10920.
2) L-Cystathionine <=> L-Cysteine. L-Cystathionine + H2O <=> L-Cysteine + Ammonia + 2-Oxobutanoate (R01001, EC 4.4.1.1). Catalysed by cystathionine gamma-lyase: N0H69_09750, N0H69_10915.

[Further reactions]
  Glycine <=> L-Serine. 5,10-Methylenetetrahydrofolate + Glycine + H2O <=> Tetrahydrofolate + L-Serine (R00945, EC 2.1.2.1). Catalysed by glycine hydroxymethyltransferase: N0H69_08705.
  L-Serine => Pyruvate. L-Serine <=> Pyruvate + Ammonia (R00220, EC 4.3.1.17, 4.3.1.19). Catalysed by L-serine dehydratase: N0H69_10930, N0H69_12345; threonine dehydratase: N0H69_00070, ilvA (N0H69_21155).
  L-Threonine <=> Glycine. L-Threonine <=> Glycine + Acetaldehyde (R00751, EC 4.1.2.48). Catalysed by threonine aldolase: ltaE (N0H69_11055).
  Glycine <=> L-2-Amino-3-oxobutanoic acid. Acetyl-CoA + Glycine <=> CoA + L-2-Amino-3-oxobutanoic acid (R00371, EC 2.3.1.29). Catalysed by glycine C-acetyltransferase: kbl (N0H69_21560).
  Glycine <=> L-Allothreonine. L-Allothreonine <=> Glycine + Acetaldehyde (R06171, EC 4.1.2.48). Catalysed by threonine aldolase: ltaE.
  L-Allothreonine => L-2-Amino-3-oxobutanoic acid. L-Allothreonine + NADP+ <=> L-2-Amino-3-oxobutanoic acid + NADPH + H+ (R10851, EC 1.1.1.381). Catalysed by 3-hydroxy acid dehydrogenase / malonic semialdehyde reductase: ydfG (N0H69_14225).
  L-Threonine => 2-Oxobutanoate. L-Threonine <=> 2-Oxobutanoate + Ammonia (R00996, EC 4.3.1.19). Catalysed by threonine dehydratase: N0H69_00070, ilvA.
  L-Threonine => L-2-Amino-3-oxobutanoic acid. L-Threonine + NAD+ <=> L-2-Amino-3-oxobutanoic acid + NADH + H+ (R01465, EC 1.1.1.103). Catalysed by threonine 3-dehydrogenase: tdh (N0H69_21555).
  L-Serine <=> D-Serine (R00589, EC 5.1.1.10). Catalysed by amino-acid racemase: N0H69_09965.
  D-Serine <=> Pyruvate. D-Serine <=> Pyruvate + Ammonia (R00221, EC 4.3.1.18). Catalysed by D-serine dehydratase: N0H69_04280.
  L-Serine => L-Cysteine. L-Serine + Hydrogen sulfide <=> L-Cysteine + H2O (R00891, EC 4.2.1.22). Catalysed by cystathionine beta-synthase: N0H69_10920.
  L-Serine => Phosphatidylserine. CDP-diacylglycerol + L-Serine <=> CMP + Phosphatidylserine (R01800, EC 2.7.8.8). Catalysed by CDP-diacylglycerol---serine O-phosphatidyltransferase: pssA (N0H69_20335).
  L-Serine => L-Tryptophan. L-Serine + Indoleglycerol phosphate <=> L-Tryptophan + D-Glyceraldehyde 3-phosphate + H2O (R02722, EC 4.2.1.20). Catalysed by tryptophan synthase alpha chain: trpA (N0H69_14700); tryptophan synthase beta chain: trpB (N0H69_14695).
  D-Glycerate <=> Hydroxypyruvate. D-Glycerate + NAD+ <=> Hydroxypyruvate + NADH + H+ (R01388, EC 1.1.1.81). Catalysed by glyoxylate/hydroxypyruvate/2-ketogluconate reductase: ghrB (N0H69_00140); glyoxylate/hydroxypyruvate reductase: ghrA (N0H69_15285).
  D-Glycerate <=> Hydroxypyruvate. D-Glycerate + NADP+ <=> Hydroxypyruvate + NADPH + H+ (R01392, EC 1.1.1.79, 1.1.1.81). Catalysed by glyoxylate/hydroxypyruvate/2-ketogluconate reductase: ghrB; glyoxylate/hydroxypyruvate reductase: ghrA.
  D-Glycerate => 2-Phospho-D-glycerate. D-Glycerate + ATP <=> 2-Phospho-D-glycerate + ADP (R08572, EC 2.7.1.165). Catalysed by glycerate 2-kinase: N0H69_01825.
  2-Phospho-D-glycerate <=> 3-Phospho-D-glycerate (R01518, EC 5.4.2.11, 5.4.2.12). Catalysed by 2,3-bisphosphoglycerate-dependent phosphoglycerate mutase: gpmA (N0H69_18140); 2,3-bisphosphoglycerate-independent phosphoglycerate mutase: gpmM (N0H69_21540); 2,3-bisphosphoglycerate-dependent phosphoglycerate mutase: gpmB (N0H69_03255).

[Modules complete in this genome]
  Serine biosynthesis, glycerate-3P => serine (M00020)
  Cysteine biosynthesis, homocysteine + serine => cysteine (M00338)
  Threonine biosynthesis, aspartate => homoserine => threonine (M00018)
  Glycine cleavage system (M00621)
